Organism: Carica papaya
Source: MapMan bin assignment (PLAZA 5.0)

Genes assigned to this bin (1):
- Cpa.g.sc92.116

MapMan bin: Nucleotide metabolism > purines > salvage pathway > adenosine kinase
Identifier: 6.1.3.3
Parent bin: Nucleotide metabolism > purines > salvage pathway
